Pathway: Integrated stress response (ISR) signaling pathway - Moraxella nasovis
KEGG pathway mns04156
Organism: Moraxella nasovis (Prokaryotes > Bacteria > other Gammaproteobacteria > Moraxella)
The steps and any description are KEGG's general ones. This genome's genes are matched to them by orthology.
Class: Cellular Processes > Cell growth and death

Genes
htpG (LU293_02855): molecular chaperone HtpG [K04079]
LU293_04505: tRNA-Met [K14230]
LU293_05575: tRNA-Met [K14230]
LU293_07535: tRNA-Ile [K14230]
dnaK (LU293_04815): molecular chaperone DnaK [K04043]
groL (LU293_06975): chaperonin GroEL [K04077; EC 5.6.1.7]
